Selenocysteinyl-tRNA(Sec) biosynthesis in Mangrovihabitans endophyticus

Class: Aminoacyl-tRNA biosynthesis. Proteins placed by automatic annotation (unreviewed entries).

Sub-pathway: L-seryl-tRNA(Sec) from L-serine and tRNA(Sec)
Step 1 of 1: serine--tRNA ligase (EC 6.1.1.11). Genes: serS (GCM10012284_41510, A0A8J3FPM9)
  tRNA(Sec) + L-serine + ATP = L-seryl-tRNA(Sec) + AMP + diphosphate + H(+) [RHEA:42580]
  tRNA(Ser) + L-serine + ATP = L-seryl-tRNA(Ser) + AMP + diphosphate + H(+) [RHEA:12292]

Sub-pathway: selenocysteinyl-tRNA(Sec) from L-seryl-tRNA(Sec) (bacterial route)
Step 1 of 1: L-seryl-tRNA(Sec) selenium transferase (EC 2.9.1.1). Genes: selA (GCM10012284_47470, A0A8J3C4A1)
  L-seryl-tRNA(Sec) + selenophosphate + H(+) = L-selenocysteinyl-tRNA(Sec) + phosphate [RHEA:22728]
